Organism: Setaria viridis
Source: MapMan bin assignment (PLAZA 5.0)

Genes assigned to this bin (1):
- LOC117837811 (DNA-directed RNA polymerase II subunit RPB2)

MapMan bin: RNA biosynthesis > DNA-dependent RNA polymerase (Pol) complexes > Pol II catalytic components > subunit 2
Identifier: 15.1.2.2
Parent bin: RNA biosynthesis > DNA-dependent RNA polymerase (Pol) complexes > Pol II catalytic components
